Organism: Oryza brachyantha
Source: MapMan bin assignment (PLAZA 5.0)

Complex (6):
LOC102700929 LOC102705809 LOC102714802 LOC102714892 LOC102715187 OB01G42010

Complex (3):
- OB01G34450
- LOC102717369 (vacuolar protein sorting-associated protein 22 homolog 1)
- LOC102722721 (vacuolar protein sorting-associated protein 36)

Complex (17):
OB03G10690 LOC102721460 OB06G35540 OB10G20410 LOC102701948 LOC102707490 LOC102710355 OB02G30200 OB01G22820 LOC102717348 LOC102704282 OB07G20270 LOC102709655 LOC102722287 LOC102717182 OB07G25370 LOC102704183

VPS4-VTA1 complex (2):
LOC102700247 LOC102710338

Factor (9):
LOC102718747, LOC102718689, LOC102715830, OB08G14670, LOC102720632, OB03G21320, LOC102710004, LOC102712877, LOC102716841

MapMan bin: Vesicle trafficking > endocytic trafficking > ESCRT-mediated sorting
Identifier: 22.4.1
Parent bin: Vesicle trafficking > endocytic trafficking
Child terms with annotated genes: Vesicle trafficking > endocytic trafficking > ESCRT-mediated sorting > ESCRT-I complex (6); Vesicle trafficking > endocytic trafficking > ESCRT-mediated sorting > ESCRT-II complex (3); Vesicle trafficking > endocytic trafficking > ESCRT-mediated sorting > ESCRT-III complex (17); Vesicle trafficking > endocytic trafficking > ESCRT-mediated sorting > VPS4-VTA1 ESCRT-disassembly complex (2); Vesicle trafficking > endocytic trafficking > ESCRT-mediated sorting > ESCRT-regulatory factor (ISTL) (9)
